Target: PRAMEF6
Organism: Homo sapiens
Evidence: text mining, prediction, high-throughput screens or automatic expansion of pathway diagrams; not curated as such by hand
Identifier: Q5VXH4
Protein name: PRAME family member 6

Text-mined or predicted regulation:
1. Transcription factors without a cited paper, each regulates transcription of PRAMEF6: CTCF, FOXA1 [PAZAR, DoRothEA confidence D]

Intercellular roles and location: intracellular